A KEGG organism pathway
Organism: Methylomarinovum caldicuralii (Prokaryotes > Bacteria > other Gammaproteobacteria > Methylomarinovum)
The steps and any description are KEGG's general ones. This genome's genes are matched to them by orthology.

Reaction sequence 1 (genes listed for only part of it):
(1) 5-Phospho-alpha-D-ribose 1-diphosphate <=> 1-(5-Phospho-D-ribosyl)-ATP. 1-(5-Phospho-D-ribosyl)-ATP + Diphosphate <=> ATP + 5-Phospho-alpha-D-ribose 1-diphosphate (R01071, EC 2.4.2.17). Catalysed by ATP phosphoribosyltransferase: MIT9_P1056; ATP phosphoribosyltransferase regulatory subunit: MIT9_P0360.
(2) 1-(5-Phospho-D-ribosyl)-ATP => Phosphoribosyl-AMP. 1-(5-Phospho-D-ribosyl)-ATP + H2O <=> Phosphoribosyl-AMP + Diphosphate (R04035, EC 3.6.1.31). Catalysed by phosphoribosyl-ATP pyrophosphohydrolase: MIT9_P1944.
(3) Phosphoribosyl-AMP => 5-(5-Phospho-D-ribosylaminoformimino)-1-(5-phosphoribosyl)-imidazole-4-carboxamide. Phosphoribosyl-AMP + H2O <=> 5-(5-Phospho-D-ribosylaminoformimino)-1-(5-phosphoribosyl)-imidazole-4-carboxamide (R04037, EC 3.5.4.19). Catalysed by phosphoribosyl-AMP cyclohydrolase: MIT9_P1945, MIT9_P1583.
(4) 5-(5-Phospho-D-ribosylaminoformimino)-1-(5-phosphoribosyl)-imidazole-4-carboxamide <=> N-(5'-Phospho-D-1'-ribulosylformimino)-5-amino-1-(5''-phospho-D-ribosyl)-4-imidazolecarboxamide (R04640, EC 5.3.1.16). Catalysed by phosphoribosylformimino-5-aminoimidazole carboxamide ribotide isomerase: MIT9_P1947, MIT9_P1445.
(5) N-(5'-Phospho-D-1'-ribulosylformimino)-5-amino-1-(5''-phospho-D-ribosyl)-4-imidazolecarboxamide => D-erythro-1-(Imidazol-4-yl)glycerol 3-phosphate. N-(5'-Phospho-D-1'-ribulosylformimino)-5-amino-1-(5''-phospho-D-ribosyl)-4-imidazolecarboxamide + L-Glutamine <=> D-erythro-1-(Imidazol-4-yl)glycerol 3-phosphate + 1-(5'-Phosphoribosyl)-5-amino-4-imidazolecarboxamide + L-Glutamate (R04558, EC 4.3.2.10). Catalysed by imidazole glycerol-phosphate synthase subunit HisF: MIT9_P1946; imidazole glycerol-phosphate synthase subunit HisH: MIT9_P1948.
(6) D-erythro-1-(Imidazol-4-yl)glycerol 3-phosphate => 3-(Imidazol-4-yl)-2-oxopropyl phosphate. D-erythro-1-(Imidazol-4-yl)glycerol 3-phosphate <=> 3-(Imidazol-4-yl)-2-oxopropyl phosphate + H2O (R03457, EC 4.2.1.19). Catalysed by imidazoleglycerol-phosphate dehydratase: MIT9_P1949.
(7) 3-(Imidazol-4-yl)-2-oxopropyl phosphate <=> L-Histidinol phosphate. L-Histidinol phosphate + 2-Oxoglutarate <=> 3-(Imidazol-4-yl)-2-oxopropyl phosphate + L-Glutamate (R03243, EC 2.6.1.9). Catalysed by histidinol-phosphate aminotransferase: MIT9_P1054, MIT9_P1145.
(8) L-Histidinol phosphate => L-Histidinol. Reaction R03013. No gene is listed for this step.
(9) L-Histidinol => L-Histidinal. L-Histidinol + NAD+ <=> L-Histidinal + NADH + H+ (R03012, EC 1.1.1.23). Catalysed by histidinol dehydrogenase: MIT9_P1055.
(10) L-Histidinal => L-Histidine. L-Histidinal + H2O + NAD+ <=> L-Histidine + NADH + H+ (R01163, EC 1.1.1.23). Catalysed by histidinol dehydrogenase: MIT9_P1055.

Further reactions:
* L-Histidine => Histamine. L-Histidine <=> Histamine + CO2 (R01167, EC 4.1.1.22). Catalysed by histidine decarboxylase: MIT9_P1031.

This pathway is Histidine metabolism - Methylomarinovum caldicuralii.
KEGG pathway mcau00340
Class: Metabolism > Amino acid metabolism

Modules complete in this genome:
* Histidine biosynthesis, PRPP => histidine (M00026)
